Organism: Methyloversatilis universalis FAM5. Proteins placed by automatic annotation (unreviewed entries).

Member: anhydro-N-acetylmuramic acid kinase (EC 2.7.1.170). Genes: anmK (METUNv1_02877, F5RF00)
  1,6-anhydro-N-acetyl-beta-muramate + ATP + H2O = N-acetyl-D-muramate 6-phosphate + ADP + H(+) [RHEA:24952]
Member: UDP-N-acetylmuramate L-alanyl-gamma-D-glutamyl-meso-2,6-diaminoheptanedioate ligase (EC 6.3.2.45). Genes: mpl (METUNv1_02086, F5RCT1)
  UDP-N-acetyl-alpha-D-muramate + L-alanyl-gamma-D-glutamyl-meso-2,6-diaminopimelate + ATP = UDP-N-acetyl-alpha-D-muramoyl-L-alanyl-gamma-D-glutamyl-meso-2,6-diaminopimelate + ADP + phosphate + H(+) [RHEA:29563]
Other members. Genes: nagZ (METUNv1_00638, F5R8S3)

Pathway: peptidoglycan recycling (cell wall biogenesis) in Methyloversatilis universalis FAM5.
